Organism: Mesobacillus foraminis. Proteins placed by automatic annotation (unreviewed entries).

Sub-pathway: chorismate from D-erythrose 4-phosphate and phosphoenolpyruvate
Step 2 of 7: 3-dehydroquinate synthase (EC 4.2.3.4). Genes: aroB (EV146_109203, A0A4R2B9W5)
  7-phospho-2-dehydro-3-deoxy-D-arabino-heptonate = 3-dehydroquinate + phosphate [RHEA:21968]
Step 3 of 7: 3-dehydroquinate dehydratase (EC 4.2.1.10). Genes: aroD (EV146_10190, A0A4R2BM69)
  3-dehydroquinate = 3-dehydroshikimate + H2O [RHEA:21096]
Step 4 of 7: shikimate dehydrogenase (NADP(+)) (EC 1.1.1.25). Genes: aroE (EV146_107340, A0A4R2BEG2)
  shikimate + NADP(+) = 3-dehydroshikimate + NADPH + H(+) [RHEA:17737]
Step 5 of 7: shikimate kinase (EC 2.7.1.71). Genes: aroK (EV146_10191, A0A4R2BP48)
  shikimate + ATP = 3-phosphoshikimate + ADP + H(+) [RHEA:13121]
Step 6 of 7: 3-phosphoshikimate 1-carboxyvinyltransferase (EC 2.5.1.19). Genes: aroA (EV146_109207, A0A4R2BC02)
  3-phosphoshikimate + phosphoenolpyruvate = 5-O-(1-carboxyvinyl)-3-phosphoshikimate + phosphate [RHEA:21256]
Step 7 of 7: chorismate synthase (EC 4.2.3.5). Genes: aroC (EV146_109202, A0A4R2BBY8)
  5-O-(1-carboxyvinyl)-3-phosphoshikimate = chorismate + phosphate [RHEA:21020]

Pathway: chorismate biosynthesis (metabolic intermediate biosynthesis) in Mesobacillus foraminis.
